CMP-3-deoxy-D-manno-octulosonate biosynthesis in Vreelandella songnenensis

Class: Nucleotide-sugar biosynthesis. Proteins placed by automatic annotation (unreviewed entries).

Sub-pathway: CMP-3-deoxy-D-manno-octulosonate from 3-deoxy-D-manno-octulosonate and CTP
Step 1 of 1: 3-deoxy-manno-octulosonate cytidylyltransferase (EC 2.7.7.38). Genes: kdsB (B0H98_10166, A0A2T0V7C3), kdsB (B0H98_101311, A0A2T0V822)
  3-deoxy-alpha-D-manno-oct-2-ulosonate + CTP = CMP-3-deoxy-beta-D-manno-octulosonate + diphosphate [RHEA:23448]
